# Coenzyme metabolism > iron-sulfur cluster assembly machinery > plastidial SUF system > transfer phase > scaffold protein (SUF-A)

Organism: Helianthus annuus
Source: MapMan bin assignment (PLAZA 5.0)

Genes assigned to this bin (1):
- HanXRQChr12g0379751

Identifier: 7.11.1.2.1
Parent bin: Coenzyme metabolism > iron-sulfur cluster assembly machinery > plastidial SUF system > transfer phase
